Efferocytosis - Cucurbita maxima (winter squash)
KEGG pathway cmax04148
Organism: Cucurbita maxima (winter squash) (Eukaryotes > Plants > Eudicots > Cucumber family)
Derived from the reference map by orthology, which does not show that the pathway is active here.
Class: Cellular Processes > Transport and catabolism

Interactions and regulation (reference wiring, genes placed by orthology):
* Key: -> activation, -| inhibition, => induced expression, =| repressed expression, --- binding, -+- dissociation, ..> indirect effect, -/- lost interaction, ... state change.
* 111465907 [DRS2] group (111465907 [DRS2], 111477724 [DRS2], 111488133 [DRS2], 111477925 [DRS2], 111487169 [DRS2], 111488928 [DRS2]) --- 111482131 [TMEM30] group (111482131 [TMEM30], 111499764 [TMEM30], 111497097 [TMEM30], 111483785 [TMEM30], 111492943 [TMEM30])
* 111465907 [DRS2] group ... Phosphatidylserine
* 111465588 [MAP2K1]/111493846 [MAP2K1] phosphorylates 111469378 [ERK]
* 111469378 [ERK] => 111496395 [ATP2A] (indirect effect)
* 111489127 [RAB5C]/111489640 [RAB5C]/111487316 [RAB5C] --- 111495214 [VPS3] group (111495214 [VPS3], 111479042 [VPS8], 111469747 [VPS11], 111480344 [VPS16], 111468106 [VPS18], 111466547 [VPS33A])
* S-Adenosyl-L-methionine -> 111493532 [DNMT3]
* 111493532 [DNMT3] -| 111486281 [DUSP2S]/111468088 [DUSP2S] (indirect effect)
* 111486281 [DUSP2S]/111468088 [DUSP2S] -| 111469378 [ERK]
* 111470196 [PQLC2]/111470396 [PQLC2] ... L-Arginine
* 111469747 [VPS11] group (111469747 [VPS11], 111480344 [VPS16], 111468106 [VPS18], 111466547 [VPS33A], 111478688 [VPS39], 111482579 [VPS39], 111468604 [VPS41], 111469300 [VPS41]) --- 111471043 [RAB7A] group (111471043 [RAB7A], 111470179 [RAB7A], 111471402 [RAB7A], 111494651 [RAB7A], 111473540 [RAB7A], 111470406 [RAB7A], 111488718 [RAB7A])

Genes:
* 111478387: sphingosine kinase 1 isoform X1 [K04718; EC 2.7.1.91]
* 111469378: mitogen-activated protein kinase homolog NTF6 [K04371; EC 2.7.11.24]
* 111465588: mitogen-activated protein kinase kinase 6-like [K04368; EC 2.7.12.2]
* 111493846: mitogen-activated protein kinase kinase 6-like [K04368; EC 2.7.12.2]
* 111493532: uncharacterized protein LOC111493532 [K17398; EC 2.1.1.37]
* 111496395: calcium-transporting ATPase 3, endoplasmic reticulum-type [K05853; EC 7.2.2.10]
* 111486281: protein-tyrosine-phosphatase IBR5 isoform X1 [K04459; EC 3.1.3.16, 3.1.3.48]
* 111468088: protein-tyrosine-phosphatase IBR5-like [K04459; EC 3.1.3.16, 3.1.3.48]
* 111465907: phospholipid-transporting ATPase 1-like isoform X1 [K14802; EC 7.6.2.1]
* 111477724: phospholipid-transporting ATPase 1-like [K14802; EC 7.6.2.1]
* 111488133: phospholipid-transporting ATPase 3 [K14802; EC 7.6.2.1]
* 111477925: phospholipid-transporting ATPase 3-like [K14802; EC 7.6.2.1]
* 111487169: phospholipid-transporting ATPase 1-like [K14802; EC 7.6.2.1]
* 111488928: phospholipid-transporting ATPase 1-like isoform X1 [K14802; EC 7.6.2.1]
* 111482131: putative ALA-interacting subunit 4 [K26935]
* 111499764: ALA-interacting subunit 3 [K26935]
* 111497097: putative ALA-interacting subunit 2 [K26935]
* 111483785: ALA-interacting subunit 3-like [K26935]
* 111492943: ALA-interacting subunit 3-like [K26935]
* 111469876: rac-like GTP-binding protein RAC1 [K04392]
* 111469878: rac-like GTP-binding protein RAC2 [K04392]
* 111470190: rac-like GTP-binding protein ARAC1 [K04392]
* 111485661: rac-like GTP-binding protein ARAC8 [K04392]
* 111479785: rac-like GTP-binding protein 5 [K04392]
* 111484136: rac-like GTP-binding protein RAC2 [K04392]
* 111492507: rac-like GTP-binding protein RHO1 [K04392]
* 111465664: rac-like GTP-binding protein ARAC7 [K04392]
* 111467982: rac-like GTP-binding protein ARAC8 [K04392]
* 111493867: rac-like GTP-binding protein ARAC7 isoform X1 [K04392]
* 111498552: rac-like GTP-binding protein ARAC7 [K04392]
* 111496833: rac-like GTP-binding protein RAC13 [K04392]
* 111465181: rac-like GTP-binding protein ARAC1 [K04392]
* 111496326: rac-like GTP-binding protein 5 [K04392]
* 111465557: calreticulin [K08057]
* 111479576: calreticulin-3 [K08057]
* 111493895: calreticulin-like [K08057]
* 111489127: ras-related protein RABF1-like [K07889]
* 111489640: ras-related protein RABF1-like [K07889]
* 111487316: ras-related protein RABF1-like [K07889]
* 111495214: transforming growth factor-beta receptor-associated protein 1 [K20177]
* 111479042: vacuolar protein sorting-associated protein 8 homolog isoform X1 [K20178]
* 111469747: vacuolar protein-sorting-associated protein 11 homolog [K20179]
* 111480344: protein VACUOLELESS1 [K20180]
* 111468106: vacuolar protein sorting-associated protein 18 homolog [K20181]
* 111466547: vacuolar protein-sorting-associated protein 33 homolog [K20182]
* 111478688: vam6/Vps39-like protein [K20183]
* 111482579: vam6/Vps39-like protein [K20183]
* 111468604: vacuolar protein sorting-associated protein 41 homolog [K20184]
* 111469300: vacuolar protein sorting-associated protein 41 homolog [K20184]
* 111471043: ras-related protein Rab7 [K07897; EC 3.6.5.2]
* 111470179: ras-related protein Rab7-like [K07897; EC 3.6.5.2]
* 111471402: ras-related protein Rab7 isoform X1 [K07897; EC 3.6.5.2]
* 111494651: ras-related protein Rab7 [K07897; EC 3.6.5.2]
* 111473540: ras-related protein Rab7-like [K07897; EC 3.6.5.2]
* 111470406: ras-related protein RABG3a-like [K07897; EC 3.6.5.2]
* 111488718: ras-related protein Rab7-like [K07897; EC 3.6.5.2]
* 111470196: uncharacterized protein LOC111470196 [K23678]
* 111470396: probable vacuolar amino acid transporter YPQ3 [K23678]
* 111494518: arginase 1, mitochondrial [K01476; EC 3.5.3.1]
* 111496223: ornithine decarboxylase-like [K01581; EC 4.1.1.17]
* 111496226: ornithine decarboxylase-like [K01581; EC 4.1.1.17]
* 111488983: cytochrome b-c1 complex subunit Rieske-4, mitochondrial-like [K00411; EC 7.1.1.8]
* 111488984: cytochrome b-c1 complex subunit Rieske-4, mitochondrial-like [K00411; EC 7.1.1.8]
* 111487805: cytochrome b-c1 complex subunit Rieske-4, mitochondrial-like [K00411; EC 7.1.1.8]
* 111470951: triacylglycerol lipase 1 isoform X1 [K01052; EC 3.1.1.13]
* 111469665: triacylglycerol lipase 2-like [K01052; EC 3.1.1.13]
